Pyridoxine 5'-phosphate biosynthesis in Larkinella terrae

Class: Cofactor biosynthesis. Proteins placed by automatic annotation (unreviewed entries).

Sub-pathway: pyridoxine 5'-phosphate from D-erythrose 4-phosphate
Step 5 of 5: pyridoxine 5'-phosphate synthase (EC 2.6.99.2). Genes: pdxJ (GJJ30_19330, A0A7K0ENQ6)
  3-amino-2-oxopropyl phosphate + 1-deoxy-D-xylulose 5-phosphate = pyridoxine 5'-phosphate + phosphate + 2 H2O + H(+) [RHEA:15265]
